A KEGG organism pathway
Organism: Bison bison bison (American bison) (Eukaryotes > Animals > Mammals > Artiodactyla)
Derived from the reference map by orthology, which does not show that the pathway is active here.

Interactions and regulation (reference wiring, genes placed by orthology):
* NOS1 is linked to GUCY1A1/GUCY1B1/104985522 [GUCY1B] and HRAS/KRAS/NRAS via Nitric oxide.
* HRAS/KRAS/NRAS activates BRAF/RAF1/104999018 [ARAF].
* BRAF/RAF1/104999018 [ARAF] activates MAP2K1/MAP2K2.
* MAP2K1/MAP2K2 activates MAPK3/104995620 [ERK].
* MAPK3/104995620 [ERK] activates PLA2G4D group (PLA2G4D, PLA2G4F, PLA2G4B, PLA2G4E, PLA2G4A).
* PLA2G4D group is linked to PRKCA/PRKCB/PRKCG via Arachidonate.
* PRKCA/PRKCB/PRKCG is linked to CACNA1A via Calcium cation.
* CACNA1A is linked to Calcium cation via PRKCA/PRKCB/PRKCG.
* GUCY1A1/GUCY1B1/104985522 [GUCY1B] is linked to PRKG1/PRKG2 via 3',5'-Cyclic GMP.
* PRKG1/PRKG2 activates PPP1R17.
* PPP1R17 inhibits PPP2R1A group (PPP2R1A, PPP2R1B, PPP2CB, PPP2CA, 104995460 [PPP2C]).
* PPP2R1A group inhibits MAP2K1/MAP2K2, MAPK3/104995620 [ERK] and PRKCA/PRKCB/PRKCG.
* GRID2 is linked to L-Glutamate (relation type not given).
* 104997048 [GRM1]/105004836 [GRM1] is linked to L-Glutamate (relation type not given).
* 104997048 [GRM1]/105004836 [GRM1] activates GNA12 group (GNA12, GNAO1, GNAI3, GNAI1, GNAI2, GNA13, 104994895 [GNAZ], 104989972 [GNAS], 104989974 [GNAS]) and GNAQ/GNA11.
* GNAQ/GNA11 activates PLCB4 group (PLCB4, PLCB1, PLCB3, PLCB2).
* PLCB4 group is linked to PRKCA/PRKCB/PRKCG via Diacylglycerol.
* PLCB4 group is linked to ITPR1/ITPR2/ITPR3 via D-myo-Inositol 1,4,5-trisphosphate.
* GNA12 group activates PLA2G4D group.
* GRIA1/GRIA2/GRIA3 is linked to L-Glutamate (relation type not given).
* GRIA1/GRIA2/GRIA3 activates LYN.
* LYN activates PRKCA/PRKCB/PRKCG.
* RYR1 is linked to Calcium cation and CACNA1A via PRKCA/PRKCB/PRKCG.
* CRH activates CRHR1.
* CRHR1 activates GNA12 group.
* IGF1 activates IGF1R.
* IGF1R activates GNA12 group.

Genes:
* PRKCA (105000525): protein kinase C alpha type [K02677; EC 2.7.11.13]
* HRAS (105003692): GTPase HRas [K02833]
* PPP2R1A (104982191): serine/threonine-protein phosphatase 2A 65 kDa regulatory subunit A alpha isoform isoform X1 [K03456]
* PPP2R1B (105005078): serine/threonine-protein phosphatase 2A 65 kDa regulatory subunit A beta isoform [K03456]
* CACNA1A (104999898): LOW QUALITY PROTEIN: voltage-dependent P/Q-type calcium channel subunit alpha-1A [K04344]
* GNA12 (105002254): guanine nucleotide-binding protein subunit alpha-12 [K04346]
* BRAF (104999381): serine/threonine-protein kinase B-raf isoform X1 [K04365; EC 2.7.11.1]
* RAF1 (105004742): RAF proto-oncogene serine/threonine-protein kinase [K04366; EC 2.7.11.1]
* MAP2K1 (104984678): dual specificity mitogen-activated protein kinase kinase 1 isoform X1 [K04368; EC 2.7.12.2]
* MAP2K2 (104979900): dual specificity mitogen-activated protein kinase kinase 2 [K04369; EC 2.7.12.2]
* MAPK3 (104986748): mitogen-activated protein kinase 3 [K04371; EC 2.7.11.24]
* 104995620: mitogen-activated protein kinase 1 [K04371; EC 2.7.11.24]
* PPP2CB (104987748): serine/threonine-protein phosphatase 2A catalytic subunit beta isoform isoform X1 [K04382; EC 3.1.3.16]
* PPP2CA (104991861): serine/threonine-protein phosphatase 2A catalytic subunit alpha isoform [K04382; EC 3.1.3.16]
* 104995460: serine/threonine-protein phosphatase 2A catalytic subunit beta isoform [K04382; EC 3.1.3.16]
* GNAO1 (105004321): guanine nucleotide-binding protein G(o) subunit alpha isoform X1 [K04534]
* 104994895: guanine nucleotide-binding protein G(z) subunit alpha [K04535]
* CRHR1 (104983012): corticotropin-releasing factor receptor 1 [K04578]
* 104997048: metabotropic glutamate receptor 1 [K04603]
* 105004836: metabotropic glutamate receptor 1 [K04603]
* GNAI3 (104981671): guanine nucleotide-binding protein G(k) subunit alpha [K04630]
* GNAI1 (104994506): guanine nucleotide-binding protein G(i) subunit alpha-1 isoform X1 [K04630]
* GNAI2 (104997186): guanine nucleotide-binding protein G(i) subunit alpha-2 [K04630]
* 104989972: guanine nucleotide-binding protein G(s) subunit alpha isoforms short isoform X1 [K04632]
* 104989974: neuroendocrine secretory protein 55 [K04632]
* GNAQ (104996774): guanine nucleotide-binding protein G(q) subunit alpha isoform X1 [K04634]
* GNA11 (104979885): guanine nucleotide-binding protein subunit alpha-11 [K04635]
* GNA13 (105000283): guanine nucleotide-binding protein subunit alpha-13 [K04639]
* ITPR1 (104991589): inositol 1,4,5-trisphosphate receptor type 1 [K04958]
* ITPR2 (105000232): inositol 1,4,5-trisphosphate receptor type 2 [K04959]
* ITPR3 (104995001): LOW QUALITY PROTEIN: inositol 1,4,5-trisphosphate receptor type 3 [K04960]
* RYR1 (104995440): LOW QUALITY PROTEIN: ryanodine receptor 1 [K04961]
* IGF1R (104992840): LOW QUALITY PROTEIN: insulin-like growth factor 1 receptor [K05087; EC 2.7.10.1]
* GRIA1 (104980611): glutamate receptor 1 isoform X1 [K05197]
* GRIA2 (104985749): glutamate receptor 2 isoform X1 [K05198]
* GRIA3 (104980960): glutamate receptor 3 [K05199]
* GRID2 (105003159): glutamate receptor ionotropic, delta-2 isoform X1 [K05207]
* CRH (104994809): corticoliberin [K05256]
* IGF1 (104998318): insulin-like growth factor I isoform X1 [K05459]
* LYN (104987876): tyrosine-protein kinase Lyn isoform X1 [K05854; EC 2.7.10.2]
* PLCB4 (104984484): 1-phosphatidylinositol 4,5-bisphosphate phosphodiesterase beta-4 isoform X1 [K05858; EC 3.1.4.11]
* PLCB1 (104984486): 1-phosphatidylinositol 4,5-bisphosphate phosphodiesterase beta-1 [K05858; EC 3.1.4.11]
* PLCB3 (104987189): 1-phosphatidylinositol 4,5-bisphosphate phosphodiesterase beta-3 isoform X1 [K05858; EC 3.1.4.11]
* PLCB2 (104994462): 1-phosphatidylinositol 4,5-bisphosphate phosphodiesterase beta-2 [K05858; EC 3.1.4.11]
* PRKG1 (104982774): cGMP-dependent protein kinase 1 isoform X1 [K07376; EC 2.7.11.12]
* KRAS (105000225): GTPase KRas isoform X1 [K07827]
* NRAS (104981582): GTPase NRas [K07828]
* PPP1R17 (104980402): protein phosphatase 1 regulatory subunit 17 [K08067]
* 104999018: serine/threonine-protein kinase A-Raf-like [K08845; EC 2.7.11.1]
* GUCY1A1 (104997621): guanylate cyclase soluble subunit alpha-3 [K12318; EC 4.6.1.2]
* 104985522: guanylate cyclase soluble subunit beta-2-like [K12319; EC 4.6.1.2]
* GUCY1B1 (104997622): guanylate cyclase soluble subunit beta-1 [K12319; EC 4.6.1.2]
* NOS1 (104980001): nitric oxide synthase, brain isoform X1 [K13240; EC 1.14.13.39]
* PLA2G4D (104994440): cytosolic phospholipase A2 delta [K16342; EC 3.1.1.4]
* PLA2G4F (104994441): cytosolic phospholipase A2 zeta isoform X1 [K16342; EC 3.1.1.4]
* PLA2G4B (104994471): cytosolic phospholipase A2 beta [K16342; EC 3.1.1.4]
* PLA2G4E (104994473): cytosolic phospholipase A2 epsilon [K16342; EC 3.1.1.4]
* PLA2G4A (104998054): cytosolic phospholipase A2 [K16342; EC 3.1.1.4]
* PRKG2 (104992909): cGMP-dependent protein kinase 2 isoform X1 [K19477; EC 2.7.11.12]
* PRKCB (104986737): protein kinase C beta type [K19662; EC 2.7.11.13]
* PRKCG (105000236): protein kinase C gamma type [K19663; EC 2.7.11.13]

Name of this pathway: Long-term depression - Bison bison bison (American bison)
KEGG pathway bbis04730
Class: Organismal Systems > Nervous system
